# LOC105049790 targets (part 1 of 2)

Organism: Elaeis guineensis
Source: PlantRegMap
Method: promoter scan with the factor's binding motif, no further support

Genes with the motif in their promoter (3144):
LOC105031938, LOC105031956, LOC105031959, LOC105031976, LOC105031985, LOC105031992, LOC105032000, LOC105032007, LOC105032012, LOC105032015, LOC105032017, LOC105032027, LOC105032042, LOC105032047, LOC105032051, LOC105032087, LOC105032095, LOC105032097, LOC105032098, LOC105032103, LOC105032113, LOC105032121, LOC105032124, LOC105032129, LOC105032138,
LOC105032147, LOC105032154, LOC105032156, LOC105032170, LOC105032174, LOC105032183, LOC105032199, LOC105032230, LOC105032236, LOC105032238, LOC105032244, LOC105032254, LOC105032267, LOC105032270, LOC105032274, LOC105032293, LOC105032294, LOC105032311, LOC105032313, LOC105032333, LOC105032334, LOC105032336, LOC105032340, LOC105032352, LOC105032387,
LOC105032402, LOC105032413, LOC105032435, LOC105032457, LOC105032466, LOC105032474, LOC105032475, LOC105032494, LOC105032495, LOC105032532, LOC105032533, LOC105032534, LOC105032537, LOC105032551, LOC105032559, LOC105032564, LOC105032574, LOC105032575, LOC105032577, LOC105032581, LOC105032582, LOC105032608, LOC105032613, LOC105032621, LOC105032625,
LOC105032632, LOC105032645, LOC105032648, LOC105032656, LOC105032658, LOC105032670, LOC105032672, LOC105032674, LOC105032680, LOC105032681, LOC105032687, LOC105032697, LOC105032703, LOC105032711, LOC105032736, LOC105032758, LOC105032774, LOC105032792, LOC105032804, LOC105032810, LOC105032818, LOC105032825, LOC105032828, LOC105032830, LOC105032833,
LOC105032839, LOC105032841, LOC105032852, LOC105032855, LOC105032862, LOC105032870, LOC105032875, LOC105032890, LOC105032901, LOC105032909, LOC105032911, LOC105032921, LOC105032939, LOC105032944, LOC105032945, LOC105032949, LOC105032980, LOC105032991, LOC105033005, LOC105033012, LOC105033031, LOC105033041, LOC105033044, LOC105033048, LOC105033056,
LOC105033076, LOC105033087, LOC105033091, LOC105033100, LOC105033115, LOC105033116, LOC105033119, LOC105033140, LOC105033144, LOC105033161, LOC105033168, LOC105033176, LOC105033178, LOC105033187, LOC105033190, LOC105033203, LOC105033210, LOC105033226, LOC105033242, LOC105033245, LOC105033248, LOC105033252, LOC105033260, LOC105033286, LOC105033287,
LOC105033300, LOC105033313, LOC105033315, LOC105033323, LOC105033324, LOC105033336, LOC105033358, LOC105033379, LOC105033392, LOC105033407, LOC105033411, LOC105033438, LOC105033453, LOC105033455, LOC105033458, LOC105033467, LOC105033468, LOC105033476, LOC105033477, LOC105033478, LOC105033501, LOC105033502, LOC105033520, LOC105033524, LOC105033542,
LOC105033543, LOC105033546, LOC105033573, LOC105033587, LOC105033600, LOC105033606, LOC105033630, LOC105033683, LOC105033684, LOC105033727, LOC105033733, LOC105033753, LOC105033757, LOC105033764, LOC105033770, LOC105033772, LOC105033783, LOC105033790, LOC105033796, LOC105033802, LOC105033838, LOC105033840, LOC105033868, LOC105033883, LOC105033885,
LOC105033897, LOC105033933, LOC105033935, LOC105033941, LOC105033950, LOC105033955, LOC105033959, LOC105033961, LOC105033982, LOC105033983, LOC105033985, LOC105033995, LOC105034001, LOC105034004, LOC105034012, LOC105034027, LOC105034055, LOC105034072, LOC105034075, LOC105034099, LOC105034105, LOC105034122, LOC105034136, LOC105034146, LOC105034151,
LOC105034162, LOC105034184, LOC105034213, LOC105034226, LOC105034236, LOC105034242, LOC105034266, LOC105034276, LOC105034279, LOC105034283, LOC105034285, LOC105034286, LOC105034309, LOC105034316, LOC105034320, LOC105034327, LOC105034336, LOC105034361, LOC105034366, LOC105034371, LOC105034380, LOC105034402, LOC105034410, LOC105034418, LOC105034425,
LOC105034433, LOC105034441, LOC105034488, LOC105034493, LOC105034506, LOC105034509, LOC105034511, LOC105034512, LOC105034526, LOC105034527, LOC105034535, LOC105034537, LOC105034546, LOC105034547, LOC105034567, LOC105034568, LOC105034570, LOC105034583, LOC105034593, LOC105034602, LOC105034617, LOC105034635, LOC105034663, LOC105034667, LOC105034679,
LOC105034680, LOC105034706, LOC105034710, LOC105034712, LOC105034719, LOC105034727, LOC105034735, LOC105034763, LOC105034771, LOC105034779, LOC105034800, LOC105034806, LOC105034815, LOC105034824, LOC105034837, LOC105034850, LOC105034856, LOC105034860, LOC105034873, LOC105034883, LOC105034891, LOC105034895, LOC105034901, LOC105034902, LOC105034914,
LOC105034916, LOC105034921, LOC105034923, LOC105034940, LOC105034949, LOC105034950, LOC105034972, LOC105035004, LOC105035016, LOC105035055, LOC105035061, LOC105035070, LOC105035071, LOC105035073, LOC105035094, LOC105035095, LOC105035146, LOC105035148, LOC105035169, LOC105035176, LOC105035198, LOC105035210, LOC105035220, LOC105035262, LOC105035272,
LOC105035276, LOC105035284, LOC105035296, LOC105035297, LOC105035301, LOC105035304, LOC105035310, LOC105035327, LOC105035328, LOC105035374, LOC105035383, LOC105035393, LOC105035394, LOC105035397, LOC105035398, LOC105035400, LOC105035404, LOC105035415, LOC105035423, LOC105035427, LOC105035436, LOC105035440, LOC105035466, LOC105035469, LOC105035473,
LOC105035475, LOC105035485, LOC105035491, LOC105035505, LOC105035509, LOC105035531, LOC105035554, LOC105035555, LOC105035565, LOC105035573, LOC105035576, LOC105035578, LOC105035581, LOC105035584, LOC105035593, LOC105035599, LOC105035612, LOC105035619, LOC105035622, LOC105035651, LOC105035652, LOC105035668, LOC105035683, LOC105035707, LOC105035710,
LOC105035740, LOC105035742, LOC105035743, LOC105035745, LOC105035757, LOC105035760, LOC105035768, LOC105035772, LOC105035810, LOC105035829, LOC105035849, LOC105035854, LOC105035861, LOC105035883, LOC105035890, LOC105035892, LOC105035893, LOC105035903, LOC105035906, LOC105035907, LOC105035917, LOC105035922, LOC105035924, LOC105035928, LOC105035940,
LOC105035942, LOC105035943, LOC105035950, LOC105035958, LOC105035960, LOC105035976, LOC105035978, LOC105035982, LOC105035992, LOC105035994, LOC105036003, LOC105036013, LOC105036017, LOC105036029, LOC105036073, LOC105036074, LOC105036085, LOC105036093, LOC105036095, LOC105036097, LOC105036111, LOC105036124, LOC105036131, LOC105036141, LOC105036147,
LOC105036160, LOC105036182, LOC105036189, LOC105036211, LOC105036219, LOC105036222, LOC105036227, LOC105036231, LOC105036247, LOC105036253, LOC105036260, LOC105036262, LOC105036263, LOC105036303, LOC105036309, LOC105036316, LOC105036334, LOC105036341, LOC105036345, LOC105036348, LOC105036367, LOC105036371, LOC105036417, LOC105036427, LOC105036431,
LOC105036443, LOC105036452, LOC105036458, LOC105036459, LOC105036466, LOC105036472, LOC105036473, LOC105036483, LOC105036510, LOC105036514, LOC105036515, LOC105036540, LOC105036551, LOC105036576, LOC105036612, LOC105036613, LOC105036626, LOC105036658, LOC105036659, LOC105036674, LOC105036705, LOC105036734, LOC105036742, LOC105036824, LOC105036835,
LOC105036844, LOC105036845, LOC105036850, LOC105036854, LOC105036862, LOC105036865, LOC105036877, LOC105036889, LOC105036893, LOC105036905, LOC105036914, LOC105036915, LOC105036921, LOC105036942, LOC105036961, LOC105036962, LOC105036999, LOC105037017, LOC105037026, LOC105037034, LOC105037051, LOC105037057, LOC105037059, LOC105037073, LOC105037076,
LOC105037082, LOC105037083, LOC105037084, LOC105037092, LOC105037100, LOC105037107, LOC105037120, LOC105037163, LOC105037167, LOC105037169, LOC105037175, LOC105037178, LOC105037179, LOC105037181, LOC105037209, LOC105037223, LOC105037224, LOC105037226, LOC105037245, LOC105037254, LOC105037257, LOC105037258, LOC105037260, LOC105037268, LOC105037283,
LOC105037285, LOC105037287, LOC105037296, LOC105037301, LOC105037332, LOC105037341, LOC105037378, LOC105037379, LOC105037380, LOC105037382, LOC105037383, LOC105037384, LOC105037390, LOC105037399, LOC105037436, LOC105037440, LOC105037442, LOC105037449, LOC105037469, LOC105037482, LOC105037487, LOC105037490, LOC105037499, LOC105037518, LOC105037525,
LOC105037526, LOC105037532, LOC105037558, LOC105037563, LOC105037564, LOC105037566, LOC105037573, LOC105037580, LOC105037597, LOC105037603, LOC105037628, LOC105037641, LOC105037642, LOC105037652, LOC105037660, LOC105037678, LOC105037691, LOC105037709, LOC105037710, LOC105037711, LOC105037715, LOC105037732, LOC105037740, LOC105037747, LOC105037752,
LOC105037757, LOC105037766, LOC105037780, LOC105037819, LOC105037828, LOC105037837, LOC105037838, LOC105037860, LOC105037881, LOC105037882, LOC105037894, LOC105037903, LOC105037909, LOC105037910, LOC105037925, LOC105037926, LOC105037936, LOC105037965, LOC105037982, LOC105037985, LOC105038011, LOC105038017, LOC105038027, LOC105038033, LOC105038054,
LOC105038061, LOC105038064, LOC105038073, LOC105038084, LOC105038086, LOC105038093, LOC105038123, LOC105038141, LOC105038157, LOC105038179, LOC105038184, LOC105038185, LOC105038188, LOC105038196, LOC105038205, LOC105038220, LOC105038221, LOC105038230, LOC105038234, LOC105038239, LOC105038250, LOC105038264, LOC105038269, LOC105038282, LOC105038293,
LOC105038320, LOC105038328, LOC105038330, LOC105038331, LOC105038338, LOC105038372, LOC105038374, LOC105038375, LOC105038378, LOC105038403, LOC105038413, LOC105038421, LOC105038438, LOC105038447, LOC105038455, LOC105038472, LOC105038479, LOC105038483, LOC105038491, LOC105038503, LOC105038512, LOC105038519, LOC105038521, LOC105038525, LOC105038529,
LOC105038531, LOC105038547, LOC105038562, LOC105038585, LOC105038593, LOC105038625, LOC105038626, LOC105038633, LOC105038657, LOC105038664, LOC105038681, LOC105038688, LOC105038689, LOC105038709, LOC105038731, LOC105038744, LOC105038748, LOC105038751, LOC105038752, LOC105038753, LOC105038763, LOC105038768, LOC105038802, LOC105038812, LOC105038813,
LOC105038815, LOC105038826, LOC105038832, LOC105038852, LOC105038861, LOC105038864, LOC105038865, LOC105038866, LOC105038872, LOC105038876, LOC105038881, LOC105038886, LOC105038889, LOC105038911, LOC105038912, LOC105038913, LOC105038924, LOC105038931, LOC105038942, LOC105038963, LOC105038965, LOC105038968, LOC105038970, LOC105038975, LOC105038981,
LOC105038982, LOC105038994, LOC105038995, LOC105038999, LOC105039001, LOC105039014, LOC105039017, LOC105039024, LOC105039032, LOC105039033, LOC105039061, LOC105039075, LOC105039085, LOC105039100, LOC105039116, LOC105039129, LOC105039133, LOC105039134, LOC105039137, LOC105039142, LOC105039157, LOC105039163, LOC105039202, LOC105039205, LOC105039208,
LOC105039230, LOC105039236, LOC105039248, LOC105039252, LOC105039254, LOC105039259, LOC105039263, LOC105039267, LOC105039269, LOC105039270, LOC105039273, LOC105039278, LOC105039296, LOC105039317, LOC105039324, LOC105039334, LOC105039337, LOC105039344, LOC105039346, LOC105039362, LOC105039364, LOC105039372, LOC105039375, LOC105039383, LOC105039384,
LOC105039385, LOC105039388, LOC105039393, LOC105039419, LOC105039424, LOC105039432, LOC105039440, LOC105039443, LOC105039451, LOC105039455, LOC105039471, LOC105039482, LOC105039489, LOC105039492, LOC105039500, LOC105039506, LOC105039509, LOC105039554, LOC105039563, LOC105039578, LOC105039596, LOC105039607, LOC105039611, LOC105039620, LOC105039624,
LOC105039648, LOC105039656, LOC105039657, LOC105039659, LOC105039663, LOC105039664, LOC105039672, LOC105039681, LOC105039684, LOC105039687, LOC105039696, LOC105039702, LOC105039713, LOC105039724, LOC105039725, LOC105039733, LOC105039735, LOC105039742, LOC105039748, LOC105039753, LOC105039775, LOC105039776, LOC105039787, LOC105039788, LOC105039797,
LOC105039808, LOC105039812, LOC105039819, LOC105039820, LOC105039831, LOC105039835, LOC105039837, LOC105039838, LOC105039842, LOC105039849, LOC105039852, LOC105039853, LOC105039883, LOC105039884, LOC105039897, LOC105039925, LOC105039927, LOC105039940, LOC105039950, LOC105039953, LOC105039958, LOC105039968, LOC105039974, LOC105039982, LOC105039993,
LOC105039999, LOC105040000, LOC105040002, LOC105040016, LOC105040026, LOC105040030, LOC105040031, LOC105040046, LOC105040047, LOC105040049, LOC105040061, LOC105040067, LOC105040076, LOC105040106, LOC105040155, LOC105040158, LOC105040161, LOC105040171, LOC105040173, LOC105040174, LOC105040183, LOC105040197, LOC105040206, LOC105040209, LOC105040212,
LOC105040222, LOC105040230, LOC105040231, LOC105040237, LOC105040254, LOC105040256, LOC105040265, LOC105040276, LOC105040278, LOC105040280, LOC105040307, LOC105040309, LOC105040328, LOC105040329, LOC105040334, LOC105040353, LOC105040354, LOC105040363, LOC105040377, LOC105040387, LOC105040445, LOC105040455, LOC105040457, LOC105040467, LOC105040484,
LOC105040487, LOC105040499, LOC105040519, LOC105040526, LOC105040527, LOC105040543, LOC105040565, LOC105040589, LOC105040599, LOC105040616, LOC105040629, LOC105040638, LOC105040651, LOC105040663, LOC105040666, LOC105040669, LOC105040672, LOC105040674, LOC105040689, LOC105040698, LOC105040701, LOC105040702, LOC105040708, LOC105040728, LOC105040731,
LOC105040740, LOC105040763, LOC105040767, LOC105040776, LOC105040778, LOC105040781, LOC105040788, LOC105040801, LOC105040803, LOC105040811, LOC105040840, LOC105040841, LOC105040845, LOC105040848, LOC105040853, LOC105040868, LOC105040877, LOC105040892, LOC105040898, LOC105040903, LOC105040912, LOC105040915, LOC105040923, LOC105040934, LOC105040937,
LOC105040940, LOC105040948, LOC105040960, LOC105040970, LOC105040985, LOC105040991, LOC105040993, LOC105041013, LOC105041015, LOC105041021, LOC105041029, LOC105041065, LOC105041077, LOC105041082, LOC105041092, LOC105041099, LOC105041111, LOC105041113, LOC105041123, LOC105041135, LOC105041150, LOC105041157, LOC105041166, LOC105041171, LOC105041204,
LOC105041244, LOC105041260, LOC105041269, LOC105041272, LOC105041281, LOC105041284, LOC105041298, LOC105041307, LOC105041314, LOC105041316, LOC105041333, LOC105041340, LOC105041342, LOC105041346, LOC105041352, LOC105041359, LOC105041378, LOC105041379, LOC105041383, LOC105041394, LOC105041411, LOC105041412, LOC105041421, LOC105041433, LOC105041438,
LOC105041440, LOC105041451, LOC105041467, LOC105041499, LOC105041503, LOC105041504, LOC105041519, LOC105041530, LOC105041539, LOC105041540, LOC105041544, LOC105041546, LOC105041554, LOC105041555, LOC105041564, LOC105041567, LOC105041575, LOC105041577, LOC105041579, LOC105041595, LOC105041602, LOC105041617, LOC105041618, LOC105041623, LOC105041636,
LOC105041637, LOC105041659, LOC105041668, LOC105041700, LOC105041701, LOC105041704, LOC105041707, LOC105041724, LOC105041731, LOC105041736, LOC105041738, LOC105041743, LOC105041756, LOC105041764, LOC105041767, LOC105041769, LOC105041779, LOC105041783, LOC105041791, LOC105041792, LOC105041799, LOC105041806, LOC105041832, LOC105041838, LOC105041850,
LOC105041884, LOC105041899, LOC105041913, LOC105041928, LOC105041943, LOC105041944, LOC105041956, LOC105041957, LOC105041985, LOC105041993, LOC105041994, LOC105041996, LOC105042001, LOC105042006, LOC105042012, LOC105042014, LOC105042024, LOC105042027, LOC105042042, LOC105042053, LOC105042056, LOC105042072, LOC105042076, LOC105042080, LOC105042083,
LOC105042089, LOC105042093, LOC105042111, LOC105042112, LOC105042114, LOC105042128, LOC105042132, LOC105042143, LOC105042154, LOC105042157, LOC105042160, LOC105042178, LOC105042190, LOC105042201, LOC105042221, LOC105042222, LOC105042228, LOC105042249, LOC105042267, LOC105042283, LOC105042294, LOC105042297, LOC105042298, LOC105042300, LOC105042330,
LOC105042332, LOC105042337, LOC105042341, LOC105042356, LOC105042359, LOC105042360, LOC105042381, LOC105042387, LOC105042397, LOC105042400, LOC105042402, LOC105042406, LOC105042418, LOC105042423, LOC105042447, LOC105042453, LOC105042468, LOC105042476, LOC105042509, LOC105042517, LOC105042520, LOC105042521, LOC105042524, LOC105042539, LOC105042542,
LOC105042543, LOC105042560, LOC105042562, LOC105042581, LOC105042591, LOC105042592, LOC105042603, LOC105042623, LOC105042629, LOC105042641, LOC105042704, LOC105042714, LOC105042716, LOC105042721, LOC105042757, LOC105042762, LOC105042774, LOC105042802, LOC105042803, LOC105042812, LOC105042818, LOC105042830, LOC105042860, LOC105042869, LOC105042876,
LOC105042880, LOC105042888, LOC105042889, LOC105042893, LOC105042904, LOC105042915, LOC105042929, LOC105042930, LOC105042943, LOC105042947, LOC105042949, LOC105042972, LOC105042976, LOC105042996, LOC105043014, LOC105043019, LOC105043027, LOC105043037, LOC105043054, LOC105043055, LOC105043062, LOC105043069, LOC105043073, LOC105043076, LOC105043088,
LOC105043093, LOC105043114, LOC105043123, LOC105043142, LOC105043157, LOC105043158, LOC105043160, LOC105043162, LOC105043171, LOC105043174, LOC105043185, LOC105043189, LOC105043220, LOC105043226, LOC105043228, LOC105043233, LOC105043239, LOC105043244, LOC105043252, LOC105043259, LOC105043279, LOC105043281, LOC105043290, LOC105043298, LOC105043307,
LOC105043334, LOC105043337, LOC105043355, LOC105043357, LOC105043377, LOC105043383, LOC105043384, LOC105043389, LOC105043399, LOC105043409, LOC105043417, LOC105043418, LOC105043423, LOC105043433, LOC105043460, LOC105043472, LOC105043489, LOC105043522, LOC105043523, LOC105043540, LOC105043541, LOC105043542, LOC105043558, LOC105043570, LOC105043574,
LOC105043583, LOC105043609, LOC105043621, LOC105043626, LOC105043642, LOC105043643, LOC105043669, LOC105043679, LOC105043704, LOC105043712, LOC105043713, LOC105043728, LOC105043734, LOC105043748, LOC105043775, LOC105043785, LOC105043787, LOC105043788, LOC105043793, LOC105043811, LOC105043820, LOC105043822, LOC105043833, LOC105043836, LOC105043841,
LOC105043848, LOC105043849, LOC105043860, LOC105043866, LOC105043876, LOC105043883, LOC105043888, LOC105043918, LOC105043926, LOC105043932, LOC105043937, LOC105043940, LOC105043942, LOC105043945, LOC105043947, LOC105043948, LOC105043963, LOC105043968, LOC105043979, LOC105044002, LOC105044004, LOC105044053, LOC105044084, LOC105044105, LOC105044109,
LOC105044114, LOC105044125, LOC105044128, LOC105044131, LOC105044136, LOC105044140, LOC105044151, LOC105044163, LOC105044184, LOC105044201, LOC105044202, LOC105044255, LOC105044276, LOC105044277, LOC105044284, LOC105044332, LOC105044342, LOC105044363, LOC105044367, LOC105044372, LOC105044385, LOC105044403, LOC105044408, LOC105044411, LOC105044432,
LOC105044446, LOC105044455, LOC105044465, LOC105044471, LOC105044481, LOC105044486, LOC105044487, LOC105044491, LOC105044500, LOC105044534, LOC105044541, LOC105044563, LOC105044575, LOC105044580, LOC105044583, LOC105044591, LOC105044595, LOC105044611, LOC105044637, LOC105044640, LOC105044641, LOC105044642, LOC105044645, LOC105044646, LOC105044649,
LOC105044656, LOC105044664, LOC105044675, LOC105044676, LOC105044678, LOC105044687, LOC105044688, LOC105044695, LOC105044704, LOC105044708, LOC105044723, LOC105044757, LOC105044762, LOC105044779, LOC105044801, LOC105044821, LOC105044822, LOC105044823, LOC105044866, LOC105044877, LOC105044889, LOC105044891, LOC105044900, LOC105044903, LOC105044905,
LOC105044914, LOC105044934, LOC105044937, LOC105044942, LOC105044943, LOC105044946, LOC105044947, LOC105044948, LOC105044954, LOC105044958, LOC105044962, LOC105044964, LOC105044968, LOC105045004, LOC105045029, LOC105045038, LOC105045042, LOC105045044, LOC105045045, LOC105045078, LOC105045079, LOC105045089, LOC105045126, LOC105045130, LOC105045154,
LOC105045158, LOC105045160, LOC105045166, LOC105045169, LOC105045172, LOC105045175, LOC105045181, LOC105045191, LOC105045212, LOC105045221, LOC105045222, LOC105045254, LOC105045260, LOC105045264, LOC105045265, LOC105045288, LOC105045294, LOC105045296, LOC105045302, LOC105045314, LOC105045340, LOC105045348, LOC105045355, LOC105045358, LOC105045369,
LOC105045373, LOC105045378, LOC105045381, LOC105045382, LOC105045383, LOC105045393, LOC105045401, LOC105045402, LOC105045446, LOC105045466, LOC105045489, LOC105045491, LOC105045495, LOC105045536, LOC105045541, LOC105045542, LOC105045561, LOC105045562, LOC105045564, LOC105045582, LOC105045600, LOC105045601, LOC105045603, LOC105045604, LOC105045622,
LOC105045628, LOC105045655, LOC105045664, LOC105045674, LOC105045685, LOC105045686, LOC105045703, LOC105045709, LOC105045716, LOC105045719, LOC105045749, LOC105045752, LOC105045760, LOC105045771, LOC105045791, LOC105045796, LOC105045800, LOC105045812, LOC105045821, LOC105045824, LOC105045827, LOC105045828, LOC105045830, LOC105045835, LOC105045837,
LOC105045840, LOC105045869, LOC105045884, LOC105045886, LOC105045888, LOC105045894, LOC105045895, LOC105045901, LOC105045910, LOC105045913, LOC105045925, LOC105045928, LOC105045949, LOC105045975, LOC105045979, LOC105045990, LOC105045996, LOC105046009, LOC105046011, LOC105046021, LOC105046036, LOC105046042, LOC105046043, LOC105046045, LOC105046058,
LOC105046068, LOC105046069, LOC105046078, LOC105046092, LOC105046100, LOC105046106, LOC105046108, LOC105046117, LOC105046138, LOC105046142, LOC105046152, LOC105046160, LOC105046169, LOC105046170, LOC105046177, LOC105046182, LOC105046183, LOC105046187, LOC105046189, LOC105046194, LOC105046197, LOC105046205, LOC105046206, LOC105046208, LOC105046214,
LOC105046216, LOC105046218, LOC105046222, LOC105046242, LOC105046243, LOC105046244, LOC105046246, LOC105046257, LOC105046301, LOC105046312, LOC105046313, LOC105046326, LOC105046327, LOC105046329, LOC105046344, LOC105046370, LOC105046382, LOC105046417, LOC105046444, LOC105046450, LOC105046474, LOC105046477, LOC105046488, LOC105046490, LOC105046506,
LOC105046522, LOC105046530, LOC105046531, LOC105046535, LOC105046543, LOC105046547, LOC105046554, LOC105046568, LOC105046594, LOC105046606, LOC105046614, LOC105046622, LOC105046624, LOC105046643, LOC105046655, LOC105046696, LOC105046707, LOC105046708, LOC105046709, LOC105046722, LOC105046726, LOC105046728, LOC105046729, LOC105046733, LOC105046756,
LOC105046775, LOC105046778, LOC105046780, LOC105046783, LOC105046784, LOC105046812, LOC105046813, LOC105046819, LOC105046853, LOC105046864, LOC105046868, LOC105046891, LOC105046920, LOC105046930, LOC105046965, LOC105046969, LOC105046973, LOC105046978, LOC105046982, LOC105046992, LOC105046994, LOC105047014, LOC105047016, LOC105047017, LOC105047029,
LOC105047035, LOC105047037, LOC105047045, LOC105047106, LOC105047108, LOC105047112, LOC105047136, LOC105047149, LOC105047154, LOC105047171, LOC105047175, LOC105047191, LOC105047195, LOC105047203, LOC105047206, LOC105047219, LOC105047220, LOC105047228, LOC105047239, LOC105047249, LOC105047256, LOC105047257, LOC105047263, LOC105047267, LOC105047276
